One subsystem of EMBL GEMs Litoreibacter ascidiaceicola DSM 100566, a genome-scale metabolic model of Litoreibacter ascidiaceicola DSM 100566: 72 reactions and 3 genes.
The model file names no subsystems; reactions are grouped by the subsystem or pathway that their identifiers have in BiGG, VMH, KEGG or MetaCyc, so a group may be only a fragment of its pathway.

- 2',3'-Cyclic AMP [extracellular space] <-> 2',3'-Cyclic AMP [periplasm]. 23cAMP transport via diffusion (extracellular to periplasm), no gene assigned.
- 2',3'-Cyclic CMP [extracellular space] <-> 2',3'-Cyclic CMP [periplasm]. 23cCMP transport via diffusion (extracellular to periplasm), no gene assigned.
- 2',3'-Cyclic GMP [extracellular space] <-> 2',3'-Cyclic GMP [periplasm]. 23cGMP transport via diffusion (extracellular to periplasm), no gene assigned.
- 2',3'-Cyclic UMP [extracellular space] <-> 2',3'-Cyclic UMP [periplasm]. 23cUMP transport via diffusion (extracellular to periplasm), no gene assigned.
- 3 Hydroxyphenylacetic acid [extracellular space] <-> 3 Hydroxyphenylacetic acid [periplasm]. 3 hydroxyphenylacetic acid transport via diffusion extracellular to periplasm, encoded by WP_073146111.1.
- L-alanine-D-glutamate-meso-2,6-diaminoheptanedioate [extracellular space] <-> L-alanine-D-glutamate-meso-2,6-diaminoheptanedioate [periplasm]. LalaDgluMdap (tripeptide) transport via diffusion (extracellular to periplasm), no gene assigned.
- Acetate [extracellular space] <-> Acetate [periplasm]. Acetate transport via diffusion (extracellular to periplasm), encoded by WP_073144774.1.
- Agmatine [extracellular space] <-> Agmatine [periplasm]. Agmatine transport via diffusion (extracellular to periplasm), no gene assigned.
- N-Acetyl-D-glucosamine(anhydrous)N-Acetylmuramic acid [extracellular space] <-> N-Acetyl-D-glucosamine(anhydrous)N-Acetylmuramic acid [periplasm]. GlcNAc-anhMurNAc transport via diffusion (extracellular to periplasm), no gene assigned.
- L-Asparagine [extracellular space] <-> L-Asparagine [periplasm]. L-asparagine transport via diffusion (extracellular to periplasm), no gene assigned.
- Butyrate (n-C4:0) [extracellular space] <-> Butyrate (n-C4:0) [periplasm]. Butyrate transport via diffusion (extracellular to periplasm), encoded by WP_073144774.1.
- Calcium [extracellular space] <-> Calcium [periplasm]. Calcium (Ca+2) transport via diffusion (extracellular to periplasm) (EC 3.6.3.8), encoded by WP_073144774.1.
- Cadmium [extracellular space] <-> Cadmium [periplasm]. Cadmium (Cd+2) transport via diffusion (extracellular to periplasm), encoded by WP_073144774.1.
- Chloride [extracellular space] <-> Chloride [periplasm]. Chloride (Cl-1) transport via diffusion (extracellular to periplasm), encoded by WP_073144774.1.
- CO2 [extracellular space] <-> CO2 [periplasm]. CO2 transport via diffusion (extracellular to periplasm), encoded by WP_073144774.1.
- Co2+ [extracellular space] <-> Co2+ [periplasm]. Cobalt (Co+2) transport via diffusion (extracellular to periplasm), encoded by WP_073144774.1.
- Cu2+ [extracellular space] <-> Cu2+ [periplasm]. Copper (Cu+2) transport via diffusion (extracellular to periplasm), encoded by WP_073144774.1.
- Cu+ [extracellular space] <-> Cu+ [periplasm]. Copper (Cu+1) transport via diffusion (extracellular to periplasm), encoded by WP_073144774.1.
- L-Cysteine [extracellular space] <-> L-Cysteine [periplasm]. L-cysteine transport via diffusion (extracellular to periplasm), no gene assigned.
- Cytidine [extracellular space] <-> Cytidine [periplasm]. Cytidine transport via diffusion (extracellular to periplasm), no gene assigned.
- D-Alanine [extracellular space] <-> D-Alanine [periplasm]. D-Alanine transport via diffusion (extracellular to periplasm), no gene assigned.
- D Arabinose [extracellular space] <-> D Arabinose [periplasm]. D-arabinose transport via diffusion (extracellular to periplasm), encoded by WP_073146111.1.
- Decanoate (n-C10:0) [extracellular space] <-> Decanoate (n-C10:0) [periplasm]. Decanoate transport via diffusion (extracellular to periplasm), no gene assigned.
- Ethanesulfonate [extracellular space] <-> Ethanesulfonate [periplasm]. Ethanesulfonate transport via diffusion (extracellular to periplasm), encoded by WP_073144774.1.
- Ethanol [extracellular space] <-> Ethanol [periplasm]. Ethanol transport via diffusion (extracellular to periplasm), encoded by WP_073144774.1.
- Fe2+ [extracellular space] <-> Fe2+ [periplasm]. Iron (II) transport via diffusion (extracellular to periplasm), encoded by WP_073144774.1.
- Fe3+ [extracellular space] <-> Fe3+ [periplasm]. Iron (III) transport via diffusion (extracellular to periplasm), encoded by WP_073144774.1.
- Formamide [extracellular space] <-> Formamide [periplasm]. Formamide transport via diffusion extracellular to periplasm, no gene assigned.
- Formate [extracellular space] <-> Formate [periplasm]. Formate transport via diffusion (extracellular to periplasm), encoded by WP_073144774.1.
- Sn-Glycero-3-phosphocholine [extracellular space] <-> Sn-Glycero-3-phosphocholine [periplasm]. Glycero-3-phosphocholine transport via diffusion (extracellular to periplasm), no gene assigned.
- D-Glucose [extracellular space] <-> D-Glucose [periplasm]. Glucose transport via diffusion (extracellular to periplasm), no gene assigned.
- D-Glucuronate [extracellular space] <-> D-Glucuronate [periplasm]. D-glucuronat transport via diffusion (extracellular to periplasm), encoded by WP_073144774.1.
- Glycerol 2-phosphate [extracellular space] <-> Glycerol 2-phosphate [periplasm]. Glycerol-2-phosphate transport via diffusion (extracellular to periplasm), no gene assigned.
- Glycerol [extracellular space] <-> Glycerol [periplasm]. Glycerol transport via diffusion (extracellular to periplasm), encoded by WP_073144774.1.
- Glycine [extracellular space] <-> Glycine [periplasm]. Glycine transport via diffusion (extracellular to periplasm), no gene assigned.
- Guanosine [extracellular space] <-> Guanosine [periplasm]. Guanosine transport via diffusion (extracellular to periplasm), no gene assigned.
- H2O [extracellular space] <-> H2O [periplasm]. H2O transport via diffusion (extracellular to periplasm), encoded by WP_073144774.1 or WP_073145323.1 (can also be spontaneous).
- H2 [extracellular space] <-> H2 [periplasm]. Hydrogen transport via diffusion (extracellular to periplasm), encoded by WP_073144774.1.
- L-Histidine [extracellular space] <-> L-Histidine [periplasm]. L-histidine transport via diffusion (extracellular to periplasm), no gene assigned.
- H+ [extracellular space] <-> H+ [periplasm]. Proton transport via diffusion (extracellular to periplasm), encoded by WP_073144774.1.
- Hexanoate (n-C6:0) [extracellular space] <-> Hexanoate (n-C6:0) [periplasm]. Hexanoate transport via diffusion (extracellular to periplasm), no gene assigned.
- Hypoxanthine [extracellular space] <-> Hypoxanthine [periplasm]. Hypoxanthine transport via diffusion (extracellular to periplasm), encoded by WP_073144774.1.
- L-Isoleucine [extracellular space] <-> L-Isoleucine [periplasm]. L-isoleucine transport via diffusion (extracellular to periplasm), encoded by WP_073144774.1.
- Isethionic acid [extracellular space] <-> Isethionic acid [periplasm]. Isethionate transport via diffusion (extracellular to periplasm), encoded by WP_073144774.1.
- Potassium [extracellular space] <-> Potassium [periplasm]. Potassium transport via diffusion (extracellular to periplasm), encoded by WP_073144774.1.
- L-Leucine [extracellular space] <-> L-Leucine [periplasm]. L-leucine transport via diffusion (extracellular to periplasm), encoded by WP_073144774.1.
- L-Lysine [extracellular space] <-> L-Lysine [periplasm]. L-lysine transport via diffusion (extracellular to periplasm), encoded by WP_073144774.1.
- Methanol [extracellular space] <-> Methanol [periplasm]. Methanol transport via diffusion (extracellular to periplasm), encoded by WP_073144774.1.
- L-Methionine [extracellular space] <-> L-Methionine [periplasm]. L-methionine transport via diffusion (extracellular to periplasm), no gene assigned.
- Magnesium [extracellular space] <-> Magnesium [periplasm]. Magnesium (Mg+2) transport via diffusion (extracellular to periplasm), encoded by WP_073144774.1.
- Mn2+ [extracellular space] <-> Mn2+ [periplasm]. Manganese (Mn+2) transport via diffusion (extracellular to periplasm), encoded by WP_073144774.1.
- Molybdate [extracellular space] <-> Molybdate [periplasm]. Molybdate transport via diffusion (extracellular to periplasm), encoded by WP_073144774.1.
- Methanesulfonate [extracellular space] <-> Methanesulfonate [periplasm]. Methanesulfonate transport via diffusion (extracellular to periplasm), encoded by WP_073144774.1.
- Sodium [extracellular space] <-> Sodium [periplasm]. Sodium transport via diffusion (extracellular to periplasm), encoded by WP_073144774.1.
- Ammonium [extracellular space] <-> Ammonium [periplasm]. Ammonia transport via diffusion (extracellular to periplasm), encoded by WP_073144774.1 (can also be spontaneous).
- Nickel [extracellular space] <-> Nickel [periplasm]. Nickel transport via diffusion (extracellular to periplasm), encoded by WP_073144774.1.
- Nitrite [extracellular space] <-> Nitrite [periplasm]. Nitrite transport via diffusion (extracellular to periplasm), encoded by WP_073144774.1.
- Nitrate [extracellular space] <-> Nitrate [periplasm]. Nitrate transport via diffusion (extracellular to periplasm), encoded by WP_073144774.1.
- Octanoate (n-C8:0) [extracellular space] <-> Octanoate (n-C8:0) [periplasm]. Octanoate transport via diffusion (extracellular to periplasm), no gene assigned.
- Phosphate [extracellular space] <-> Phosphate [periplasm]. Phosphate transport via diffusion (extracellular to periplasm), encoded by WP_073144774.1.
- Propionate (n-C3:0) [extracellular space] <-> Propionate (n-C3:0) [periplasm]. Propionate transport via diffusion, encoded by WP_073144774.1.
- L-Prolinylglycine [extracellular space] <-> L-Prolinylglycine [periplasm]. L-Prolinylglycine transport via diffusion (extracellular to periplasm), no gene assigned.
- L-Proline [extracellular space] <-> L-Proline [periplasm]. L-proline transport via diffusion (extracellular to periplasm), no gene assigned.
- Pyruvate [extracellular space] <-> Pyruvate [periplasm]. Pyruvate transport via diffusion (extracellular to periplasm), encoded by WP_073144774.1.
- D-Ribose [extracellular space] <-> D-Ribose [periplasm]. Ribose transport via diffusion (extracellular to periplasm), no gene assigned.
- Sulfate [extracellular space] <-> Sulfate [periplasm]. Sulfate transport via diffusion (extracellular to periplasm), encoded by WP_073144774.1.
- Spermidine [extracellular space] <-> Spermidine [periplasm]. Spermidine transport via diffusion (extracellular to periplasm), no gene assigned.
- Sucrose [extracellular space] <-> Sucrose [periplasm]. Sucrose transport transport via diffusion (extracellular to periplasm), no gene assigned.
- Taurine [extracellular space] <-> Taurine [periplasm]. Taurine transport via diffusion (extracellular to periplasm), encoded by WP_073144774.1.
- L-Valine [extracellular space] <-> L-Valine [periplasm]. L-valine transport via diffusion (extracellular to periplasm), encoded by WP_073144774.1.
- D-Xylose [extracellular space] <-> D-Xylose [periplasm]. D-xylose transport via diffusion (extracellular to periplasm), no gene assigned.
- Zinc [extracellular space] <-> Zinc [periplasm]. Zinc (Zn+2) transport via diffusion (extracellular to periplasm), encoded by WP_073144774.1.

Genes: WP_073146111.1, WP_073144774.1, WP_073145323.1

Subsystem: Transport, Outer Membrane Porin